# Chlorocyclohexane and chlorobenzene degradation - Shewanella spartinae
KEGG pathway sspa00361
Organism: Shewanella spartinae (Prokaryotes > Bacteria > other Gammaproteobacteria > Shewanella)
Projected from a reference pathway through KEGG orthologs, so not all of it need apply to this organism.
Class: Metabolism > Xenobiotics biodegradation and metabolism

Reactions:
- 2,5-Dichloro-carboxymethylenebut-2-en-4-olide => 2,5-Dichloro-4-oxohex-2-enedioate. 2,5-Dichloro-carboxymethylenebut-2-en-4-olide + H2O <=> 2,5-Dichloro-4-oxohex-2-enedioate (R06835, EC 3.1.1.45). Catalysed by carboxymethylenebutenolidase: K0I31_04020.
- cis-2-Chloro-4-carboxymethylenebut-2-en-1,4-olide => 2-Chloromaleylacetate. cis-2-Chloro-4-carboxymethylenebut-2-en-1,4-olide + H2O <=> 2-Chloromaleylacetate (R05511, EC 3.1.1.45). Catalysed by carboxymethylenebutenolidase: K0I31_04020.
- trans-4-Carboxymethylenebut-2-en-4-olide => 2-Maleylacetate. trans-4-Carboxymethylenebut-2-en-4-olide + H2O <=> 2-Maleylacetate (R06838, EC 3.1.1.45). Catalysed by carboxymethylenebutenolidase: K0I31_04020.
- cis-4-Carboxymethylenebut-2-en-4-olide => 2-Maleylacetate. cis-4-Carboxymethylenebut-2-en-4-olide + H2O <=> 2-Maleylacetate (R03893, EC 3.1.1.45). Catalysed by carboxymethylenebutenolidase: K0I31_04020.
- Protoanemonin => cis-Acetylacrylate. Protoanemonin + H2O <=> cis-Acetylacrylate (R05510, EC 3.1.1.45). Catalysed by carboxymethylenebutenolidase: K0I31_04020.
- 2,3,5-Trichlorodienelactone => 2,3,5-Trichloromaleylacetate. 2,3,5-Trichlorodienelactone + H2O <=> 2,3,5-Trichloromaleylacetate (R09136, EC 3.1.1.45). Catalysed by carboxymethylenebutenolidase: K0I31_04020.
